Organism: Solanum lycopersicum
Source: MapMan bin assignment (PLAZA 5.0)

Substate (2):
LOC101267854, LOC101246384

Subgroup 2 (1):
Solyc09g061250.4

Subgroup 3 (1):
- LOC101256708 (BTB/POZ domain-containing protein At1g03010)

Substate (5):
LOC101259982, LOC101261792, Solyc01g095400.4, Solyc08g081840.3, Solyc08g081880.3

Substate (1):
LOC101243944

Substate (6):
- LOC101253881 (BTB/POZ and TAZ domain-containing protein 1)
- LOC101259898 (BTB/POZ and TAZ domain-containing protein 4)
- LOC101263123 (BTB/POZ and TAZ domain-containing protein 1-like)
- LOC101263715 (BTB/POZ and TAZ domain-containing protein 1)
- Solyc08g014440.4
- Solyc12g019420.3

Substate (1):
- LOC101259112 (BTB/POZ domain-containing protein At3g19850)

Subgroup 8 (5):
LOC101243825 LOC101249364 LOC101265402 LOC101262855 LOC101252710

Subgroup 9 (5):
LOC101244144, LOC101254956, LOC101268286, LOC101268294, Solyc05g052290.3

Subgroup 10 (5):
LOC101243866 LOC101256631 LOC101259304 LOC101267745 Solyc08g006870.4

Subgroup 11 (2):
- LOC101257821 (putative NPH3/RPT2-like1)
- LOC101245520 (phototropic-responsive NPH3 family protein)

MapMan bin: Protein homeostasis > ubiquitin-proteasome system > ubiquitin-fold protein conjugation > Cullin-based ubiquitylation complexes > CUL3-BTB E3 ubiquitin ligase complexes > BTB/POZ substrate adaptor activities
Identifier: 19.2.2.8.2.2
Parent bin: Protein homeostasis > ubiquitin-proteasome system > ubiquitin-fold protein conjugation > Cullin-based ubiquitylation complexes > CUL3-BTB E3 ubiquitin ligase complexes
Child terms with annotated genes: Protein homeostasis > ubiquitin-proteasome system > ubiquitin-fold protein conjugation > Cullin-based ubiquitylation complexes > CUL3-BTB E3 ubiquitin ligase complexes > BTB/POZ substrate adaptor activities > substate adaptor (NPH3) (2); Protein homeostasis > ubiquitin-proteasome system > ubiquitin-fold protein conjugation > Cullin-based ubiquitylation complexes > CUL3-BTB E3 ubiquitin ligase complexes > BTB/POZ substrate adaptor activities > substrate adaptor (DOT3) (1); Protein homeostasis > ubiquitin-proteasome system > ubiquitin-fold protein conjugation > Cullin-based ubiquitylation complexes > CUL3-BTB E3 ubiquitin ligase complexes > BTB/POZ substrate adaptor activities > substrate adaptor (SETH6) (1); Protein homeostasis > ubiquitin-proteasome system > ubiquitin-fold protein conjugation > Cullin-based ubiquitylation complexes > CUL3-BTB E3 ubiquitin ligase complexes > BTB/POZ substrate adaptor activities > substate adaptor (LRB) (5); Protein homeostasis > ubiquitin-proteasome system > ubiquitin-fold protein conjugation > Cullin-based ubiquitylation complexes > CUL3-BTB E3 ubiquitin ligase complexes > BTB/POZ substrate adaptor activities > substate adaptor (FBL) (1); Protein homeostasis > ubiquitin-proteasome system > ubiquitin-fold protein conjugation > Cullin-based ubiquitylation complexes > CUL3-BTB E3 ubiquitin ligase complexes > BTB/POZ substrate adaptor activities > substate adaptor (BT) (6); Protein homeostasis > ubiquitin-proteasome system > ubiquitin-fold protein conjugation > Cullin-based ubiquitylation complexes > CUL3-BTB E3 ubiquitin ligase complexes > BTB/POZ substrate adaptor activities > substate adaptor (BPH1) (1); Protein homeostasis > ubiquitin-proteasome system > ubiquitin-fold protein conjugation > Cullin-based ubiquitylation complexes > CUL3-BTB E3 ubiquitin ligase complexes > BTB/POZ substrate adaptor activities > substrate adaptor (BPM) (5); Protein homeostasis > ubiquitin-proteasome system > ubiquitin-fold protein conjugation > Cullin-based ubiquitylation complexes > CUL3-BTB E3 ubiquitin ligase complexes > BTB/POZ substrate adaptor activities > substrate adaptor (AHT) (5); Protein homeostasis > ubiquitin-proteasome system > ubiquitin-fold protein conjugation > Cullin-based ubiquitylation complexes > CUL3-BTB E3 ubiquitin ligase complexes > BTB/POZ substrate adaptor activities > substrate adaptor (NPY) (5); Protein homeostasis > ubiquitin-proteasome system > ubiquitin-fold protein conjugation > Cullin-based ubiquitylation complexes > CUL3-BTB E3 ubiquitin ligase complexes > BTB/POZ substrate adaptor activities > substrate adaptor (NCL/NCH) (2)
